Pathway: Flagellar assembly - Laribacter hongkongensis
KEGG pathway lhk02040
Organism: Laribacter hongkongensis (Prokaryotes > Bacteria > Betaproteobacteria > Laribacter)
Derived from the reference map by orthology, which does not show that the pathway is active here.
Only part of this genome's gene assignments is listed here.
Class: Cellular Processes > Cell motility

Genes:
LHK_00586: flagellar basal body P-ring formation protein FlgA [K02386]
flgB (LHK_00446): flagellar basal-body rod protein FlgB [K02387]
flgC1 (LHK_00445): flagellar basal-body rod protein FlgC [K02388]
LHK_00444: flagellar basal-body rod modification protein FlgD [K02389]
LHK_00443: flagellar hook protein FlgE [K02390]
flgF1 (LHK_00442): flagellar basal-body rod protein FlgF [K02391]
LHK_00441: flagellar basal-body rod protein FlgG [K02392]
flgH1 (LHK_00440): flagellar L-ring protein FlgH [K02393]
flgI (LHK_00439): flagellar P-ring protein FlgI [K02394]
flgJ (LHK_00438): peptidoglycan hydrolase FlgJ [K02395]
flgK (LHK_00437): flagellar hook-associated protein 1 [K02396]
flgL (LHK_00436): flagellar hook-associated protein 3 FlgL [K02397]
flgM (LHK_00585): negative regulator of flagellin synthesis FlgM [K02398]
LHK_00584: flagellar biosynthesis protein FlgN [K02399]
flhA (LHK_00784): flagellar biosynthesis protein FlhA [K02400]
flhB1 (LHK_00785): flagellar biosynthesis protein FlhB [K02401]
fliA1 (LHK_00781): RNA polymerase sigma factor FliA [K02405]
LHK_02705: flagellin [K02406]
LHK_02703: flagellar hook-associated protein 2 [K02407]
fliE (LHK_02362): flagellar hook-basal body complex protein FliE [K02408]
fliF1 (LHK_02361): flagellar M-ring protein FliF [K02409]
fliG1 (LHK_02360): flagellar motor switch protein FliG [K02410]
LHK_02359: flagellar assembly protein FliH [K02411]
fliI1 (LHK_02358): FliI1 [K02412; EC 7.4.2.8]
LHK_02357: flagellar protein FliJ [K02413]
LHK_02356: flagellar hook-length control protein FliK [K02414]
fliL (LHK_02355): flagellar protein FliL [K02415]
fliM (LHK_02354): flagellar motor switch protein FliM [K02416]
fliN (LHK_02353): flagellar motor switch protein FliN [K02417]
LHK_02352: flagellar protein FliO/FliZ [K02418]
fliP (LHK_02351): flagellar biosynthesis protein FliP [K02419]
fliQ1 (LHK_02349): flagellar biosynthesis protein FliQ [K02420]
fliR1 (LHK_02348): flagellar biosynthesis protein FliR [K02421]
LHK_01616: probable amino acid ABC transporter, periplasmic-binding protein [K02424]
motA1 (LHK_02207): MotA1 [K02556]
motB (LHK_02206): MotB [K02557]
rpoD (LHK_00464): RNA polymerase primary sigma factor [K03086]
rpoN (LHK_02025): RNA polymerase sigma-54 factor [K03092]
LHK_02363: two-component system, response regulator FlrC [K10943]
